One subsystem of Path2Models BMID000000142062, a genome-scale metabolic model of Xanthomonas axonopodis Xac29-1: 12 reactions and 12 genes.
The model assigns no subsystems; reactions are grouped by the KEGG pathway of their KEGG reaction, so a group may be only a fragment of its pathway. Arrows are two-way because the pipeline did not curate directions.

1. ATP:FMN adenylyltransferase, EC 2.7.7.2
   H(+) + ATP + flavin mononucleotide ⇌ diphosphate(3-) + FAD  (intracellular)
   Genes: XAC29_06300
   KEGG R00161

2. GTP 7,8-8,9-dihydrolase (diphosphate-forming), EC 3.5.4.25
   3 H2O + GTP ⇌ 2 H(+) + diphosphate(3-) + formate + 2,5-diamino-4-hydroxy-6-(5-phosphonatoribosylamino)pyrimidine(3-)  (intracellular)
   Genes: XAC29_03820 or XAC29_19270
   KEGG R00425

3. 2,5-Diamino-6-hydroxy-4-(5-phosphoribosylamino)-pyrimidine 2-aminohydrolase, EC 3.5.4.26
   H(+) + H2O + 2,5-diamino-4-hydroxy-6-(5-phosphonatoribosylamino)pyrimidine(3-) ⇌ NH4(+) + 5-amino-6-(5-phospho-D-ribosylamino)uracil  (intracellular)
   Genes: XAC29_03805
   KEGG R03459

4. 5-amino-6-(5-phosphoribitylamino)uracil:NADP+ 1'-oxidoreductase, EC 1.1.1.193
   H(+) + 5-amino-6-(5-phospho-D-ribosylamino)uracil + NADPH ⇌ 5-amino-6-(5-phospho-D-ribitylamino)uracil + NADP(+)  (intracellular)
   Genes: XAC29_03805
   KEGG R03458

5. FMNH2:NADP+ oxidoreductase, EC 1.5.1.-, 1.5.1.29, 1.5.1.38, 1.5.1.39
   2 H(+) + flavin mononucleotide + NADPH ⇌ FMNH2 + NADP(+)  (intracellular)
   Genes: XAC29_01715 or XAC29_04335
   KEGG R05706

6. FMNH2:NAD+ oxidoreductase, EC 1.5.1.-, 1.5.1.29, 1.5.1.39, 1.5.1.41, 1.5.1.42
   2 H(+) + NADH(2-) + flavin mononucleotide ⇌ FMNH2 + NAD(+)  (intracellular)
   Genes: XAC29_01715 or XAC29_04335
   KEGG R05705

7. D-ribulose 5-phosphate formate-lyase (L-3,4-dihydroxybutan-2-one 4-phosphate-forming), EC 4.1.99.12
   H(+) + 1-deoxy-L-glycero-tetrulose 4-phosphate + formate ⇌ D-ribulose 5-phosphate(2-)  (intracellular)
   Genes: XAC29_03820
   KEGG R07281

8. riboflavin-5-phosphate phosphohydrolase (acid optimum), EC 3.1.3.-, 3.1.3.2
   H2O + flavin mononucleotide ⇌ riboflavin + phosphate  (intracellular)
   Genes: XAC29_02840 or XAC29_04140 or XAC29_20810 or XAC29_21995
   KEGG R00548

9. ATP:riboflavin 5'-phosphotransferase, EC 2.7.1.26
   H(+) + flavin mononucleotide + ADP ⇌ riboflavin + ATP  (intracellular)
   Genes: XAC29_06300
   KEGG R00549

10. 6,7-Dimethyl-8-(1-D-ribityl)lumazine:6,7-dimethyl-8-(1-D-ribityl)lumazine 2,3-butanediyltransferase, EC 2.5.1.9
   H(+) + riboflavin + 5-amino-6-(D-ribitylamino)uracil ⇌ H(+) + 2 6,7-dimethyl-8-(1-D-ribityl)lumazine  (intracellular)
   Genes: XAC29_03815
   KEGG R00066

11. 5-amino-6-(D-ribitylamino)uracil butanedionetransferase, EC 2.5.1.78, 2.5.1.9
   H(+) + 6,7-dimethyl-8-(1-D-ribityl)lumazine + 2 H2O + phosphate ⇌ H(+) + 1-deoxy-L-glycero-tetrulose 4-phosphate + 5-amino-6-(D-ribitylamino)uracil  (intracellular)
   Genes: XAC29_03825
   KEGG R04457

12. CTP:riboflavin 5'-phosphotransferase, EC 2.7.1.161
   H(+) + CDP + flavin mononucleotide ⇌ riboflavin + CTP(3-)  (intracellular)
   Genes: XAC29_06300
   KEGG R08574

Subsystem: Riboflavin metabolism